# Coenzyme metabolism > tetrahydrofolate metabolism > tetrahydrofolate (THF) interconversions > bifunctional 5,10-methylene-THF dehydrogenase and 5,10-methenyl-THF cyclohydrolase

Organism: Musa acuminata
Source: MapMan bin assignment (PLAZA 5.0)

Genes assigned to this bin (6):
Ma08_g34070, Ma01_g11790, Ma04_g02950, Ma08_g34080, Ma01_g02890, Ma01_g19470

Identifier: 7.5.7.2
Parent bin: Coenzyme metabolism > tetrahydrofolate metabolism > tetrahydrofolate (THF) interconversions
